NAD Metabolism in Mariprofundus micogutta ET2
Subsystem of EMBL GEMs Mariprofundus micogutta ET2, a genome-scale metabolic model of Mariprofundus micogutta ET2. It holds 4 reactions and 2 genes.
The model file names no subsystems; reactions are grouped by the subsystem or pathway that their identifiers have in BiGG, VMH, KEGG or MetaCyc, so a group may be only a fragment of its pathway.

- ATP + Deamino-NAD+ + L-Glutamine + H2O -> AMP + L-Glutamate + H+ + NAD+ + Diphosphate in the cytosol. Nicotinate-mononucleotide adenylyltransferase (EC 6.3.5.1), encoded by WP_072658442.1.
- H2O + NMN -> Phosphate + N Ribosylnicotinamide C11H15N2O5 in the cytosol. Nicotinamide ribonucleotide phosphohydrolase (EC 3.1.3.5), encoded by WP_072659199.1.
- ATP + Nicotinate D-ribonucleoside -> ADP + H+ + Nicotinate D-ribonucleotide in the cytosol. Nicotinate D-ribonucleotide synthase (ATP) (EC 2.7.1.173), encoded by WP_072659199.1.
- H2O + Nicotinate D-ribonucleotide -> Phosphate + Nicotinate D-ribonucleoside in the cytosol. 5'-nucleotidase (EC 3.1.3.5), no gene assigned.

Genes: WP_072658442.1, WP_072659199.1